Chorismate biosynthesis in Trichophyton violaceum

Class: Metabolic intermediate biosynthesis. Proteins placed by automatic annotation (unreviewed entries).

Sub-pathway: chorismate from D-erythrose 4-phosphate and phosphoenolpyruvate
Step 1 of 7: 3-deoxy-7-phosphoheptulonate synthase (EC 2.5.1.54). Genes: A7D00_4883 (A0A178FF52), A7D00_3006 (A0A178FL16)
  D-erythrose 4-phosphate + phosphoenolpyruvate + H2O = 7-phospho-2-dehydro-3-deoxy-D-arabino-heptonate + phosphate [RHEA:14717]
Step 7 of 7: chorismate synthase (EC 4.2.3.5). Genes: A7D00_4966 (A0A178FEP0)
  5-O-(1-carboxyvinyl)-3-phosphoshikimate = chorismate + phosphate [RHEA:21020]
